One subsystem of KBase model GCF_001511815.1, a genome-scale metabolic model of Streptomyces reticuli: 5 reactions and 11 genes.
The model file names no subsystems; reactions are grouped by the subsystem or pathway that their identifiers have in BiGG, VMH, KEGG or MetaCyc, so a group may be only a fragment of its pathway.

reaction | equation | compartment | EC | gene rule | PMID
ammonium-hydroxide:NADP+ oxidoreductase | 3 NADH + 5 H+ + Nitrite -> 2 H2O + 3 NAD + NH3 | cytosol | 1.6.6.-, 1.7.1.15, 1.7.1.4 | TUE45_RS15235 and TUE45_RS15240 and TUE45_RS06030 and TUE45_RS15245 | -
carbonate hydro-lyase (carbon-dioxide-forming) | H+ + H2CO3 <-> H2O + CO2 | cytosol | 4.2.1.1 | TUE45_RS23840 and TUE45_RS08200 and TUE45_RS12980 and TUE45_RS32810 | -
nitric oxide, NAD(P)H2:oxygen oxidoreductase | NADH + 2 O2 + 2 NO <-> NAD + H+ + 2 Nitrate | cytosol | 1.14.12.17 | TUE45_RS13865 and TUE45_RS18790 and TUE45_RS36695 | -
nitric oxide, NADPH2:oxygen oxidoreductase | NADPH + 2 O2 + 2 NO <-> NADP + H+ + 2 Nitrate | cytosol | 1.14.12.17 | TUE45_RS13865 and TUE45_RS18790 and TUE45_RS36695 | -
Nitrite reductase (NAD(P)H) | 3 NADPH + 5 H+ + Nitrite -> 2 H2O + 3 NADP + NH3 | cytosol | 1.7.1.4 | (TUE45_RS15235 and TUE45_RS15240) or TUE45_RS15245 | -

Genes: TUE45_RS15235, TUE45_RS15240, TUE45_RS06030, TUE45_RS15245, TUE45_RS23840, TUE45_RS08200, TUE45_RS12980, TUE45_RS32810, TUE45_RS13865, TUE45_RS18790, TUE45_RS36695

Subsystem: Nitrogen metabolism